# MAPK signaling pathway - fly - Galleria mellonella (greater wax moth)
KEGG pathway gmw04013
Organism: Galleria mellonella (greater wax moth) (Eukaryotes > Animals > Insects > Lepidoptera)
Projected from a reference pathway through KEGG orthologs, so not all of it need apply to this organism.
Only part of this genome's gene assignments is listed here.
Class: Environmental Information Processing > Signal transduction

The mitogen-activated protein kinase (MAPK) signaling cascades that are highly conserved from yeast to mammals use protein phosphorylation to convey signals intracellularly, and play a crucial role in mitosis, apoptosis, motility and metabolism. In fruit fly, three major classes of MAPK pathways have been distinguished with little or no redundancy, including extracellular signal-regulated kinase (ERK) / Rolled, c-Jun N-terminal kinase (JNK) / Bsk, and p38 kinase. Signals from growth factors or mitogens are dominantly transduced by the ERK pathway, whereas the JNK and p38 pathways are activated mostly by environmental stresses. The MAPK signaling cascades are typically linked to regulation of gene expression, because transcription factors are often the targets of regulatory phosphorylation events.

Interactions and regulation (reference wiring, genes placed by orthology)
  vn activates Egfr.
  Egfr activates Shc and dos.
  Shc activates Sos.
  Sos activates Ras85D.
  Ras85D activates raf.
  raf binds 14-3-3zeta.
  raf phosphorylates Dsor1.
  Dsor1 phosphorylates rl.
  rl inhibits cic and aop by phosphorylation.
  rl phosphorylates pnt.
  pnt induces expression of 113519613 [PROX1].
  cic represses expression of tll and hkb.
  aop represses expression of 113519613 [PROX1] and 113516080 [LZ].
  113516080 [LZ] induces expression of 113519613 [PROX1].
  Noki inhibits Egfr.
  torso activates Shc and dos.
  vap inhibits Ras85D.
  113515770 [KRN] activates Egfr.
  sev activates drk and dos.
  drk activates dos and Sos.
  sty inhibits drk.
  sty activates RasGAP1.
  RasGAP1 inhibits Ras85D.
  mts dephosphorylates ksr and raf.
  ksr binds 14-3-3zeta.
  PTP-ER inhibits rl by dephosphorylation.
  msk activates rl.
  edl inhibits pnt and aop.
  emb inhibits aop.
  113513288 [SIAH1]/113514080 [SIAH1]/113517701 [SIAH1] binds ebi.
  113513288 [SIAH1]/113514080 [SIAH1]/113517701 [SIAH1] activates eff.
  eff inhibits ttk by ubiquitination.
  ttk represses expression of 113516080 [LZ].
  Src42A phosphorylates Dok.
  Dok activates Shark.
  Src64B phosphorylates Dok.
  Btk29A phosphorylates Dok.
  peb inhibits the complex of Jra + kay.
  The complex of Jra + kay induces expression of dpp and chic/128201086 [PFN].
  raw inhibits the complex of Jra + kay.
  wgn activates Traf6.
  Traf6 binds Tak1.
  Tak1 phosphorylates hep and Mkk4.
  Mkk4 phosphorylates bsk.
  bsk phosphorylates Jra.
  bsk inhibits aop by phosphorylation.
  aop represses expression of dpp and chic/128201086 [PFN].
  Jra binds kay.
  hep phosphorylates bsk.
  Mtl group (Mtl, RhoL, 113511733 [RAC1], 113514198 [RAC1]) activates slpr.
  slpr phosphorylates hep.
  alph inhibits slpr and Tak1 by dephosphorylation.
  Cka binds bsk, hep, Jra and kay.
  CYLD activates Traf6.
  Tab2 binds Traf6 and Tak1.
  Mekk1 phosphorylates lic.
  lic phosphorylates P38mapk.
  P38mapk phosphorylates Atf-2 and Mef2.
  P38mapk indirectly induces expression of bi.
  Atf-2 induces expression of Duox.
  Mef2 induces expression of Sod2.
  Ask1 phosphorylates lic.
  Tak1 phosphorylates lic.
  slpr phosphorylates lic.
  dpp activates tkv.
  tkv acts indirectly on P38mapk.

Genes
  aos (113510616): protein giant-lens (argos) [K02104]
  pnt (113519793): C-ets-1 [K02678]
  Sos (113514466): son of sevenless [K03099]
  Traf6 (113523388): TNF receptor-associated factor 6 [K03175; EC 2.3.2.27]
  aop (113523433): ETS translocation variant 6/7 [K03211]
  vap (113510789): Ras GTPase-activating protein 1 [K04352]
  Egfr (113521232): epidermal growth factor receptor isoform X1 [K04361; EC 2.7.10.1]
  drk (113511742): growth factor receptor-bound protein 2 [K04364]
  raf (113522874): B-Raf proto-oncogene serine/threonine-protein kinase [K04365; EC 2.7.11.1]
  Dsor1 (113510599): mitogen-activated protein kinase kinase 1 [K04368; EC 2.7.12.2]
  rl (113517601): mitogen-activated protein kinase ERK-A [K04371; EC 2.7.11.24]
  mts (113516279): serine/threonine-protein phosphatase 2A catalytic subunit beta isoform [K04382; EC 3.1.3.16]
  113511733: ras-related C3 botulinum toxin substrate 1 [K04392]
  113514198: ras-related C3 botulinum toxin substrate 1-like [K04392]
  Mtl (113518753): ras-related C3 botulinum toxin substrate 1 [K04392]
  RhoL (113522456): ras-like GTP-binding protein RhoL [K04392]
  Tab2 (113516167): TAK1-binding protein 2 [K04404]
  slpr (113512874): mitogen-activated protein kinase kinase kinase 9 [K04417; EC 2.7.11.25]
  Ask1 (113512559): mitogen-activated protein kinase kinase kinase 5 [K04426; EC 2.7.11.25]
  Tak1 (113516018): mitogen-activated protein kinase kinase kinase 7 [K04427; EC 2.7.11.25]
  Mekk1 (113519083): mitogen-activated protein kinase kinase kinase 4 [K04428; EC 2.7.11.25]
  Mkk4 (113511190): mitogen-activated protein kinase kinase 4 [K04430; EC 2.7.12.2]
  hep (113522689): mitogen-activated protein kinase kinase 7 [K04431; EC 2.7.12.2]
  lic (113510839): mitogen-activated protein kinase kinase 3 [K04432; EC 2.7.12.2]
  bsk (113516252): mitogen-activated protein kinase 8/9/10 (c-Jun N-terminal kinase) [K04440; EC 2.7.11.24]
  P38mapk (113518077): p38 MAP kinase [K04441; EC 2.7.11.24]
  Jra (113521578): transcription factor AP-1 [K04448]
  Atf-2 (113516490): cyclic AMP-dependent transcription factor ATF-2 [K04450]
  alph (113510417): protein phosphatase 1B [K04461; EC 3.1.3.16]
  113513288: E3 ubiquitin-protein ligase siah-1-like isoform X1 [K04506; EC 2.3.2.27]
  113514080: zinc finger TRAF-type-containing protein 1-like isoform X1 [K04506; EC 2.3.2.27]
  113517701: E3 ubiquitin-protein ligase SIAH1A-like [K04506; EC 2.3.2.27]
  ebi (113522569): transducin (beta)-like 1 [K04508]
  Sod2 (113515933): superoxide dismutase, Fe-Mn family [K04564; EC 1.15.1.1]
  dpp (113512299): bone morphogenetic protein 4 [K04662]
  sev (113509682): proto-oncogene tyrosine-protein kinase ROS [K05088; EC 2.7.10.1]
  Src64B (113521262): tyrosine-protein kinase Src [K05704; EC 2.7.10.2]
  chic (113516633): profilin [K05759]
  128201086: profilin [K05759]
  Shc (113518143): SHC-transforming protein 1 [K06279]
  eff (113512350): ubiquitin-conjugating enzyme E2-17 kDa [K06689; EC 2.3.2.23]
  Btk29A (113523528): tyrosine-protein kinase Tec [K07364; EC 2.7.10.2]
  Ras85D (113510731): GTPase KRas [K07827]
  tll (113517048): nuclear receptor subfamily 2 group E member 1 [K08545]
  CYLD (113516825): ubiquitin carboxyl-terminal hydrolase CYLD isoform X1 [K08601; EC 3.4.19.12]
  Src42A (113521955): fyn-related kinase [K08892; EC 2.7.10.2]
  kay (113519620): fos-like antigen, invertebrate [K09031]
  ttk (113522812): tramtrack [K09237]
  Mef2 (113518370): MADS-box transcription enhancer factor 2A [K09260]
  bi (113515192): T-box protein 2 [K10176]
  torso (113521809): tyrosine-protein kinase receptor torso [K12378; EC 2.7.10.1]
  hkb (113514299): huckebein [K12379]
  RasGAP1 (113523023): Ras GTPase-activating protein 3 [K12380]
  Duox (113520780): dual oxidase [K13411; EC 1.6.3.1, 1.11.1.-]
  tkv (113516285): bone morphogenetic protein receptor type-1B [K13578; EC 2.7.11.30]
  emb (113512297): exportin-1 [K14290]
  14-3-3zeta (113518423): 14-3-3 protein zeta isoform X1 [K16197]
  wgn (113509076): wengen [K16679]
  vn (113523158): protein vein [K16690]
  113515770: keren [K16691]
  sty (113523363): protein sprouty homolog 2 [K17383]
  Shark (113518133): tyrosine-protein kinase shark [K17512; EC 2.7.10.2]
  Cka (113512316): striatin 1/3/4 [K17608]
  ksr (113520715): kinase suppressor of Ras 2 [K18529; EC 2.7.11.1]
  peb (113511317): ras-responsive element-binding protein 1 [K20210]
  113519613: prospero homeobox 1 [K20211]
  113516080: RUNX transcription factor Lozenge [K20214]
  PTP-ER (113514554): tyrosine-protein phosphatase ERK [K20220; EC 3.1.3.48]
  msk (113520144): importin-7 [K20223]
  cic (113520436): capicua transcriptional repressor [K20225]
  Noki (113512326): kekkon-1 [K20230]
  dos (113518725): protein daughter of sevenless [K20231]
  edl (113514403): ETS-domain lacking [K20232]
  Dok (113509587): docking protein 2 [K20234]
  raw (113522541): raw [K20235]
  ave (113516146): sterile alpha motif domain-containing protein 10/12 [K28209]
